MapMan bin: Lipid metabolism > lipid degradation > phospholipase activities > phospholipase A2 activities > phospholipase A2 (sPLA2)
Species: Glycine max
Database: MapMan bin assignment (PLAZA 5.0)
Identifier: 5.7.2.2.1
Parent bin: Lipid metabolism > lipid degradation > phospholipase activities > phospholipase A2 activities

Genes assigned to this bin (5):
LOC100787294, LOC100500260, LOC100527431, LOC100797904, LOC100781229
